Paraburkholderia_fungorum_MAG_01__testmultiplegenomes_RAST_fbamodel_SEED_model (TheMEMOLab/SalmonMicrobialGenomeAtlas_SMGA): Valine, leucine and isoleucine degradation
Organism: Paraburkholderia fungorum
8 reactions and 12 genes.
The model file names no subsystems; reactions are grouped by the subsystem or pathway that their identifiers have in BiGG, VMH, KEGG or MetaCyc, so a group may be only a fragment of its pathway.

reaction | equation | compartment | EC | gene rule | PMID
rxn02933_c0: (2S,3S)-3-hydroxy-2-methylbutanoyl-CoA:NAD+ oxidoreductase | NAD + 2-methyl-3-hydroxy-butyryl-CoA ⇌ NADH + H+ + 2-Methylacetoacetyl-CoA | cytosol_0 | 1.1.1.178, 1.1.1.35 | Paraburkholderia_fungorum_MAG_01__testmultiplegenomes.RAST.CDS.105 or Paraburkholderia_fungorum_MAG_01__testmultiplegenomes.RAST.CDS.915 | -
rxn00676_c0: acetyl CoA propanoyl CoA 2 C acetyltransferase | Acetyl-CoA + Propionyl-CoA ⇌ CoA + 2-Methylacetoacetyl-CoA | cytosol_0 | 2.3.1.16, 2.3.1.9 | (Paraburkholderia_fungorum_MAG_01__testmultiplegenomes.RAST.CDS.1545 or Paraburkholderia_fungorum_MAG_01__testmultiplegenomes.RAST.CDS.2450) or Paraburkholderia_fungorum_MAG_01__testmultiplegenomes.RAST.CDS.1096 | -
rxn01575_c0: L-Isoleucine:2-oxoglutarate aminotransferase | 2-Oxoglutarate + L-Isoleucine ⇌ L-Glutamate + 3MOP | cytosol_0 | 2.6.1.42 | Paraburkholderia_fungorum_MAG_01__testmultiplegenomes.RAST.CDS.2175 | -
rxn00903_c0: L-Valine:2-oxoglutarate aminotransferase | 2-Oxoglutarate + L-Valine ⇌ L-Glutamate + 3-Methyl-2-oxobutanoate | cytosol_0 | 2.6.1.42, 2.6.1.6 | Paraburkholderia_fungorum_MAG_01__testmultiplegenomes.RAST.CDS.2175 | -
rxn00806_c0: L-Leucine:2-oxoglutarate aminotransferase | 2-Oxoglutarate + L-Leucine ⇌ L-Glutamate + 4MOP | cytosol_0 | 2.6.1.42, 2.6.1.6, 2.6.1.67 | Paraburkholderia_fungorum_MAG_01__testmultiplegenomes.RAST.CDS.2175 | -
rxn02949_c0: (S)-3-Hydroxyisobutyryl-CoA hydro-lyase | H2O + Methacrylyl-CoA ⇌ (S)-3-Hydroxyisobutyryl-CoA | cytosol_0 | 4.2.1.17 | Paraburkholderia_fungorum_MAG_01__testmultiplegenomes.RAST.CDS.105 or Paraburkholderia_fungorum_MAG_01__testmultiplegenomes.RAST.CDS.859 or Paraburkholderia_fungorum_MAG_01__testmultiplegenomes.RAST.CDS.1220 or Paraburkholderia_fungorum_MAG_01__testmultiplegenomes.RAST.CDS.2428 or Paraburkholderia_fungorum_MAG_01__testmultiplegenomes.RAST.CDS.1095 | -
rxn02934_c0: (2S,3S)-3-Hydroxy-2-methylbutanoyl-CoA hydro-liase | 2-methyl-3-hydroxy-butyryl-CoA ⇌ H2O + Tiglyl-CoA | cytosol_0 | 4.2.1.17 | Paraburkholderia_fungorum_MAG_01__testmultiplegenomes.RAST.CDS.2428 or Paraburkholderia_fungorum_MAG_01__testmultiplegenomes.RAST.CDS.1095 or Paraburkholderia_fungorum_MAG_01__testmultiplegenomes.RAST.CDS.105 or Paraburkholderia_fungorum_MAG_01__testmultiplegenomes.RAST.CDS.859 or Paraburkholderia_fungorum_MAG_01__testmultiplegenomes.RAST.CDS.1220 | -
rxn02925_c0: L-Alanine:3-oxopropanoate aminotransferase | L-Alanine + 3-Oxo-2-methylpropanoate ⇌ Pyruvate + L-3-Amino-isobutyrate | cytosol_0 | 2.6.1.18 | Paraburkholderia_fungorum_MAG_01__testmultiplegenomes.RAST.CDS.1229 or Paraburkholderia_fungorum_MAG_01__testmultiplegenomes.RAST.CDS.967 | -

Genes: Paraburkholderia_fungorum_MAG_01__testmultiplegenomes.RAST.CDS.105, Paraburkholderia_fungorum_MAG_01__testmultiplegenomes.RAST.CDS.915, Paraburkholderia_fungorum_MAG_01__testmultiplegenomes.RAST.CDS.2175, Paraburkholderia_fungorum_MAG_01__testmultiplegenomes.RAST.CDS.859, Paraburkholderia_fungorum_MAG_01__testmultiplegenomes.RAST.CDS.1220, Paraburkholderia_fungorum_MAG_01__testmultiplegenomes.RAST.CDS.2428, Paraburkholderia_fungorum_MAG_01__testmultiplegenomes.RAST.CDS.1095, Paraburkholderia_fungorum_MAG_01__testmultiplegenomes.RAST.CDS.1229, Paraburkholderia_fungorum_MAG_01__testmultiplegenomes.RAST.CDS.967, Paraburkholderia_fungorum_MAG_01__testmultiplegenomes.RAST.CDS.1545, Paraburkholderia_fungorum_MAG_01__testmultiplegenomes.RAST.CDS.2450, Paraburkholderia_fungorum_MAG_01__testmultiplegenomes.RAST.CDS.1096